Glycine biosynthesis in Mycoplasmopsis citelli

Class: Amino-acid biosynthesis. Proteins placed by automatic annotation (unreviewed entries).

Sub-pathway: glycine from L-serine
Step 1 of 1: glycine hydroxymethyltransferase (EC 2.1.2.1). Genes: MCYN0465 (NCTC10181_00749, A0A449B2S0)
  (6R)-5,10-methylene-5,6,7,8-tetrahydrofolate + glycine + H2O = (6S)-5,6,7,8-tetrahydrofolate + L-serine [RHEA:15481]
